# Coenzyme metabolism > chlorophyll metabolism > chlorophyll biosynthesis > protochlorophyllide oxidoreductase (POR) activities > light-dependent POR

Organism: Asparagus officinalis
Source: MapMan bin assignment (PLAZA 5.0)

Genes assigned to this bin (1):
- evm.TU.AsparagusV1_04.3331.V1.1

Identifier: 7.13.1.4.1
Parent bin: Coenzyme metabolism > chlorophyll metabolism > chlorophyll biosynthesis > protochlorophyllide oxidoreductase (POR) activities
